Phenylalanine, tyrosine and tryptophan biosynthesis - Candidatus Absconditicoccus praedator
KEGG pathway aprd00400
Organism: Candidatus Absconditicoccus praedator (Prokaryotes > Bacteria > Bacteria incertae sedis > Absconditicoccus)
The steps and any description are KEGG's general ones. This genome's genes are matched to them by orthology.
Class: Metabolism > Amino acid metabolism

[Reactions]
Phosphoenolpyruvate + D-Erythrose 4-phosphate => 2-Dehydro-3-deoxy-D-arabino-heptonate 7-phosphate. Phosphoenolpyruvate + D-Erythrose 4-phosphate + H2O <=> 2-Dehydro-3-deoxy-D-arabino-heptonate 7-phosphate + Orthophosphate (R01826, EC 2.5.1.54). Catalysed by 3-deoxy-7-phosphoheptulonate synthase: HLG78_01530.
Prephenate => Phenylpyruvate. Prephenate <=> Phenylpyruvate + H2O + CO2 (R01373, EC 4.2.1.51). Catalysed by prephenate dehydratase: HLG78_02575.
L-Arogenate => L-Phenylalanine. L-Arogenate <=> L-Phenylalanine + H2O + CO2 (R00691, EC 4.2.1.51). Catalysed by prephenate dehydratase: HLG78_02575.
